N-acetylmuramate degradation in Flavobacterium rhamnosiphilum

Class: Amino-sugar metabolism. Proteins placed by automatic annotation (unreviewed entries).

Member: N-acetylmuramic acid 6-phosphate etherase (EC 4.2.1.126). Genes: murQ (E0I26_12715, A0A4R5F5A2), murQ (E0I26_08995, A0A4R5F8S2)
  N-acetyl-D-muramate 6-phosphate + H2O = N-acetyl-D-glucosamine 6-phosphate + (R)-lactate [RHEA:26410]
